Glycerophospholipid metabolism - Staphylococcus schweitzeri
KEGG pathway ssh00564
Organism: Staphylococcus schweitzeri (Prokaryotes > Bacteria > Bacilli > Staphylococcus)
Projected from a reference pathway through KEGG orthologs, so not all of it need apply to this organism.
Class: Metabolism > Lipid metabolism

Reactions
1,2-Diacyl-sn-glycerol => Phosphatidate. ATP + 1,2-Diacyl-sn-glycerol <=> ADP + Phosphatidate (R02240, EC 2.7.1.107). Catalysed by diacylglycerol kinase (ATP): dagK (NCTC13712_01918).
Phosphatidylcholine => Choline phosphate + 1,2-Diacyl-sn-glycerol. Phosphatidylcholine + H2O <=> 1,2-Diacyl-sn-glycerol + Choline phosphate (R01312, EC 3.1.4.3). Catalysed by phospholipase C: hlb (NCTC13712_01958).
sn-Glycerol 3-phosphate <=> Glycerone phosphate. sn-Glycerol 3-phosphate + NAD+ <=> Glycerone phosphate + NADH + H+ (R00842, EC 1.1.1.94). Catalysed by glycerol-3-phosphate dehydrogenase (NAD(P)+): gpsA (NCTC13712_01464).
1-Acyl-sn-glycerol 3-phosphate => Phosphatidate. Phosphatidate + CoA <=> 1-Acyl-sn-glycerol 3-phosphate + Acyl-CoA (R02241, EC 2.3.1.51). Catalysed by 1-acyl-sn-glycerol-3-phosphate acyltransferase: plsC (NCTC13712_01718).
sn-Glycerol 3-phosphate <=> Glycerone phosphate. sn-Glycerol 3-phosphate + NADP+ <=> Glycerone phosphate + NADPH + H+ (R00844, EC 1.1.1.94). Catalysed by glycerol-3-phosphate dehydrogenase (NAD(P)+): gpsA.
sn-Glycerol 3-phosphate <=> Glycerone phosphate. sn-Glycerol 3-phosphate + FAD <=> Glycerone phosphate + FADH2 (R00848, EC 1.1.5.3). Catalysed by glycerol-3-phosphate dehydrogenase: glpD (NCTC13712_01246).
sn-Glycerol 3-phosphate => CDP-glycerol. CTP + sn-Glycerol 3-phosphate <=> Diphosphate + CDP-glycerol (R00856, EC 2.7.7.39). Catalysed by glycerol-3-phosphate cytidylyltransferase: tagD (NCTC13712_00603).
sn-Glycerol 3-phosphate => 1-Acyl-sn-glycerol 3-phosphate. Acyl phosphate + sn-Glycerol 3-phosphate <=> 1-Acyl-sn-glycerol 3-phosphate + Orthophosphate (R12241, EC 2.3.1.275). Catalysed by acyl phosphate:glycerol-3-phosphate acyltransferase: plsY (NCTC13712_01345).
Phosphatidylethanolamine => Ethanolamine phosphate + 1,2-Diacyl-sn-glycerol. Phosphatidylethanolamine + H2O <=> 1,2-Diacyl-sn-glycerol + Ethanolamine phosphate (R02052, EC 3.1.4.3). Catalysed by phospholipase C: hlb.
Phosphatidylglycerol => 1,2-Diacyl-sn-glycerol + 1,2-Diacyl-sn-glycerol. Phosphatidylglycerol + H2O <=> 1,2-Diacyl-sn-glycerol + sn-Glycerol 3-phosphate (R02027, EC 3.1.4.3). Catalysed by phospholipase C: hlb.

Compounds on the reference map, across all species
Acyl-CoA; L-Serine; Acetaldehyde; sn-Glycerol 3-phosphate; Glycerone phosphate; Choline; Phosphatidylcholine; Ethanolamine; CDP-diacylglycerol; CDP-choline; Phosphatidylglycerol; Ethanolamine phosphate; Phosphatidylethanolamine; Phosphatidate; CDP-glycerol; CDP-ethanolamine; Choline phosphate; sn-Glycerol 1-phosphate; 1,2-Diacyl-sn-glycerol; sn-Glycero-3-phosphocholine; 1-Acyl-sn-glycerol 3-phosphate; 1-Phosphatidyl-D-myo-inositol; N-Methylethanolamine phosphate; sn-Glycero-3-phosphoethanolamine; Phosphatidyl-N-methylethanolamine; Acetylcholine; Phosphatidylserine; Acylglycerone phosphate; 1-Acylglycerophosphoinositol; L-Serine-phosphoethanolamine; Phosphatidylglycerophosphate; 2-Acyl-sn-glycerol 3-phosphate; 1-Acyl-sn-glycero-3-phosphocholine; 2-Acyl-sn-glycero-3-phosphocholine; Phosphatidyl-N-dimethylethanolamine; 1-Acyl-sn-glycero-3-phosphoethanolamine; 3-(O-Geranylgeranyl)-sn-glycerol 1-phosphate; 2,3-Bis-(O-geranylgeranyl)-sn-glycerol 1-phosphate; 2-Acyl-sn-glycero-3-phosphoethanolamine; 2-Acyl-sn-glycero-3-phosphoserine; Aminoacyl-phosphatidylglycerol; Cardiolipin; Triethanolamine; Diethanolamine; Phosphodimethylethanolamine; CDP-2,3-bis-(O-geranylgeranyl)-sn-glycerol; 1-Acyl-sn-glycero-3-phosphoserine; 1-Acyl-sn-glycero-3-phosphoglycerol; Monolysocardiolipin; Diacylglycerylhomoserine; Diacylglyceryl-N,N,N-trimethylhomoserine; 2,3-Bis-(O-geranylgeranyl)-sn-glycero-1-phospho-L-serine; 2,3-Bis-(O-phytanyl)-sn-glycerol 1-phosphate; Heptaprenylglyceryl phosphate; Heptaprenylglycerol; Diacetylheptaprenylglycerol

Related pathways
Glycolysis / Gluconeogenesis; Glycine, serine and threonine metabolism; Glycerolipid metabolism; Inositol phosphate metabolism; Pyruvate metabolism
